One subsystem of L4m_c (haecon-GEM), a genome-scale metabolic model of Haemonchus contortus: 15 reactions and 10 genes.

reaction | equation | compartment | EC | gene rule | PMID
C226 Transport into the Mitochondria | docosahexaenoylcarnitine [cytosol] -> docosahexaenoylcarnitine [mitochondria] | several | - | - | -
Palmitoyl Coenzyme A:L-Carnitine O-Palmitoyltransferase | CoA + L-palmitoylcarnitine -> L-carnitine + palmitoyl-CoA | peroxisome | 2.3.1.21 | V3C99_010763 | -
Trans-Dec-2-Enoyl Coenzyme A Reductase | decanoyl-CoA + NADP+ <-> (2E)-decenoyl-CoA + H+ + NADPH | mitochondria | 1.3.1.38 | V3C99_011064 or V3C99_011065 | -
Fatty Acid Beta Oxidation (C10:1->C8), Mitochondrial | (2E)-decenoyl-CoA + CoA + H2O + NAD+ -> acetyl-CoA + H+ + NADH + octanoyl-CoA | mitochondria | - | V3C99_000507 and V3C99_004001 and V3C99_018939 | 20195903, 20490924, 17143551
Trans-Oct-2-Enoyl Coenzyme A Reductase | NADP+ + octanoyl-CoA -> (2E)-octenoyl-CoA + H+ + NADPH | mitochondria | 1.3.1.38 | V3C99_011064 or V3C99_011065 | -
Trans-Hex-2-Enoyl Coenzyme A Reductase | hexanoyl-CoA + NADP+ -> (2E)-hexenoyl-CoA + H+ + NADPH | mitochondria | 1.3.1.38 | V3C99_011064 or V3C99_011065 | -
Fatty Acid Beta Oxidation (C6:1->C4:0), Mitochondrial | (2E)-hexenoyl-CoA + CoA + H2O + NAD+ -> acetyl-CoA + butyryl-CoA + H+ + NADH | mitochondria | - | V3C99_000507 and V3C99_004001 and V3C99_018939 | 20195903, 20490924, 17143551
Fatty Acid Beta Oxidation (C4->C2), Mitochondrial | butyryl-CoA + CoA + FAD + H2O + NAD+ -> 2 acetyl-CoA + FADH2 + H+ + NADH | mitochondria | - | V3C99_000507 and V3C99_004001 and V3C99_018939 | 20195903, 20490924, 17143551
Acyl Coenzyme A Oxidase | cis,cis-myristo-5,8-dienoyl-CoA + O2 -> H2O2 + trans-2-cis,cis-5,8-tetradecatrienoyl-CoA | mitochondria | 1.3.3.6 | V3C99_009513 or V3C99_009514 | -
MAR03437 | (4Z,7Z,10Z,13Z,16Z,19Z)-docosahexaenoyl-CoA + 3 H+ + NADPH <-> (7Z,10Z,13Z,16Z)-docosatetraenoyl-CoA + NADP+ | cytosol | - | - | -
Acyl Coenzyme A Oxidase | 4-cis-decenoyl-CoA + O2 -> 2-trans-4-cis-decadienoyl-CoA + H2O2 | mitochondria | 1.3.3.6 | V3C99_009513 or V3C99_009514 | -
Reduction (C10:2->C10:1), Mitochondrial | 2-trans-4-cis-decadienoyl-CoA + H+ + NADPH -> NADP+ + trans-3-decenoyl-CoA | mitochondria | - | V3C99_011015 | -
Production of Decanoylcarnitine | decanoyl-CoA + L-carnitine <-> CoA + Decanoyl Carnitine | cytosol | - | V3C99_010763 | -
Production of Hexanoylcarnitine | hexanoyl-CoA + L-carnitine -> CoA + Hexanoyl Carnitine | cytosol | - | V3C99_010763 | -
MAR03438 | (7Z,10Z,13Z,16Z)-docosatetraenoyl-CoA + NADP+ -> (4Z,7Z,10Z,13Z,16Z,19Z)-docosahexaenoyl-CoA + 3 H+ + NADPH | endoplasmic reticulum | - | V3C99_009904 | -

Subsystem: Fatty acid oxidation